Urate degradation in Methylobrevis pamukkalensis

Class: Purine metabolism. Proteins placed by automatic annotation (unreviewed entries).

Sub-pathway: (S)-allantoin from urate
Step 3 of 3: 2-oxo-4-hydroxy-4-carboxy-5-ureidoimidazoline decarboxylase (EC 4.1.1.97). Genes: uao (A6302_03009, A0A1E3H059)
  5-hydroxy-2-oxo-4-ureido-2,5-dihydro-1H-imidazole-5-carboxylate + H(+) = (S)-allantoin + CO2 [RHEA:26301]
